Pathway: Nitrogen metabolism - Aneurinibacillus sp. XH2
KEGG pathway anx00910
Organism: Aneurinibacillus sp. XH2 (Prokaryotes > Bacteria > Bacilli > Aneurinibacillus)
Genes are placed on KEGG's reference pathway by orthology. The organism may not use every step.
Class: Metabolism > Energy metabolism

Reactions:
- Nitrite => Ammonia. Ammonia + 2 H2O + 6 Oxidized ferredoxin <=> Nitrite + 6 Reduced ferredoxin + 6 H+ (R00790, EC 1.7.7.1). Catalysed by ferredoxin-nitrite reductase: ACH33_15550.
- Ammonia => L-Glutamine. ATP + L-Glutamate + Ammonia <=> ADP + Orthophosphate + L-Glutamine (R00253, EC 6.3.1.2). Catalysed by glutamine synthetase: ACH33_09135.
- L-Glutamate <=> Ammonia. L-Glutamate + NAD+ + H2O <=> 2-Oxoglutarate + Ammonia + NADH + H+ (R00243, EC 1.4.1.2). Catalysed by glutamate dehydrogenase: ACH33_12530, ACH33_00635.
- L-Glutamate <=> Ammonia. L-Glutamate + NADP+ + H2O <=> 2-Oxoglutarate + Ammonia + NADPH + H+ (R00248, EC 1.4.1.13). Catalysed by glutamate synthase (NADPH) large chain: ACH33_15400.
- L-Glutamine => L-Glutamate. 2 L-Glutamate + NADP+ <=> L-Glutamine + 2-Oxoglutarate + NADPH + H+ (R00114, EC 1.4.1.13). Catalysed by glutamate synthase (NADPH) large chain: ACH33_15400.
- CO2 => HCO3-. HCO3- + H+ <=> CO2 + H2O (R10092, EC 4.2.1.1). Catalysed by carbonic anhydrase: ACH33_17270.
- Hydroxylamine => Ammonia. Ammonia + NAD+ + H2O <=> Hydroxylamine + NADH + H+ (R00143, EC 1.7.99.1). Catalysed by hydroxylamine reductase: ACH33_11500.
- 2-Nitropropane => Nitrite. Ethylnitronate + Oxygen + Reduced FMN <=> Acetaldehyde + Nitrite + FMN + H2O (R00025, EC 1.13.12.16). Catalysed by nitronate monooxygenase: ACH33_10015.
